Target: Gjc1
Organism: Rattus norvegicus (translated from human by orthology)
Evidence: text mining, prediction, high-throughput screens or automatic expansion of pathway diagrams; not curated as such by hand
Identifier: A4GG66
Protein name: Gap junction gamma-1 protein

Text-mined or predicted regulation:
Tbx2 induces transcription of Gjc1 [ExTRI; PMID 23877224]
Tbx3 (T-box transcription factor TBX3) represses transcription of Gjc1 [ExTRI; PMID 23877224]
Transcription factors without a cited paper, each regulates transcription of Gjc1: A0A8I5ZMQ8, E2f4, Egr1, Prdm14 [PAZAR, DoRothEA confidence D]; A6HL66, Elf5, Klf6 [ReMap, DoRothEA confidence D]; Mitf [ARACNe-GTEx, PAZAR, DoRothEA confidence D]